Peaxi162Scf00498g00013 targets
Petunia axillaris, PlantRegMap

Method: promoter scan with the factor's binding motif, no further support

Genes with the motif in their promoter (503):
Peaxi162Scf00001g00045, Peaxi162Scf00001g04234, Peaxi162Scf00002g00172, Peaxi162Scf00002g00221, Peaxi162Scf00003g00002, Peaxi162Scf00003g00154, Peaxi162Scf00003g00482, Peaxi162Scf00003g02043, Peaxi162Scf00003g02445, Peaxi162Scf00003g02934, Peaxi162Scf00003g03028, Peaxi162Scf00003g04347, Peaxi162Scf00003g04536, Peaxi162Scf00003g04831, Peaxi162Scf00003t00231, Peaxi162Scf00003t00284, Peaxi162Scf00004g00110, Peaxi162Scf00004g00434, Peaxi162Scf00004g02222, Peaxi162Scf00005g00229, Peaxi162Scf00006g02613, Peaxi162Scf00007g02414, Peaxi162Scf00008g00111, Peaxi162Scf00008g00386, Peaxi162Scf00012g00388,
Peaxi162Scf00013g00432, Peaxi162Scf00013g00440, Peaxi162Scf00013g00537, Peaxi162Scf00013g00839, Peaxi162Scf00013g03114, Peaxi162Scf00014g00025, Peaxi162Scf00014g00165, Peaxi162Scf00014g00271, Peaxi162Scf00015g00122, Peaxi162Scf00015g00525, Peaxi162Scf00015g01033, Peaxi162Scf00015t00011, Peaxi162Scf00015t00312, Peaxi162Scf00016g00025, Peaxi162Scf00016g00515, Peaxi162Scf00016g00829, Peaxi162Scf00016g01334, Peaxi162Scf00016g02254, Peaxi162Scf00016t00191, Peaxi162Scf00017g00269, Peaxi162Scf00017g02829, Peaxi162Scf00019g00017, Peaxi162Scf00019t00141, Peaxi162Scf00020g00154, Peaxi162Scf00020g00211,
Peaxi162Scf00020g01128, Peaxi162Scf00021g00721, Peaxi162Scf00023g01814, Peaxi162Scf00025g03225, Peaxi162Scf00029g00307, Peaxi162Scf00029g01718, Peaxi162Scf00030g00127, Peaxi162Scf00030g00611, Peaxi162Scf00030g02415, Peaxi162Scf00032g00018, Peaxi162Scf00032g00064, Peaxi162Scf00034g00315, Peaxi162Scf00037g00513, Peaxi162Scf00037g01225, Peaxi162Scf00037g01327, Peaxi162Scf00038g00731, Peaxi162Scf00038g01150, Peaxi162Scf00039g00064, Peaxi162Scf00040g00425, Peaxi162Scf00040g03133, Peaxi162Scf00041g02621, Peaxi162Scf00042g00265, Peaxi162Scf00043g00067, Peaxi162Scf00045g00010, Peaxi162Scf00045g00066,
Peaxi162Scf00045g00643, Peaxi162Scf00045g01238, Peaxi162Scf00045g01447, Peaxi162Scf00045g01645, Peaxi162Scf00045g02242, Peaxi162Scf00045g02422, Peaxi162Scf00045g02426, Peaxi162Scf00047g00423, Peaxi162Scf00047g00731, Peaxi162Scf00047g01225, Peaxi162Scf00050g00141, Peaxi162Scf00054g00217, Peaxi162Scf00056g00139, Peaxi162Scf00057g00317, Peaxi162Scf00058g00014, Peaxi162Scf00058g00206, Peaxi162Scf00062g00015, Peaxi162Scf00062g00418, Peaxi162Scf00062g00716, Peaxi162Scf00063g00095, Peaxi162Scf00064g00220, Peaxi162Scf00064g01014, Peaxi162Scf00064g01016, Peaxi162Scf00064g01624, Peaxi162Scf00065g00521,
Peaxi162Scf00065g01021, Peaxi162Scf00066g00222, Peaxi162Scf00069g00118, Peaxi162Scf00069g01737, Peaxi162Scf00069t00071, Peaxi162Scf00070g00023, Peaxi162Scf00072g00004, Peaxi162Scf00072g00627, Peaxi162Scf00074g00017, Peaxi162Scf00074g00424, Peaxi162Scf00074g00434, Peaxi162Scf00074g01127, Peaxi162Scf00075g01212, Peaxi162Scf00076g00023, Peaxi162Scf00076g00081, Peaxi162Scf00076g01031, Peaxi162Scf00078g00543, Peaxi162Scf00078g01026, Peaxi162Scf00079g00245, Peaxi162Scf00079g02322, Peaxi162Scf00081g02220, Peaxi162Scf00083g00623, Peaxi162Scf00086g00434, Peaxi162Scf00088g01714, Peaxi162Scf00089g01325,
Peaxi162Scf00089g01410, Peaxi162Scf00090g00073, Peaxi162Scf00092g00145, Peaxi162Scf00094g00011, Peaxi162Scf00095g00130, Peaxi162Scf00095g00213, Peaxi162Scf00096g00126, Peaxi162Scf00100g00093, Peaxi162Scf00101g00813, Peaxi162Scf00102g01056, Peaxi162Scf00102g01135, Peaxi162Scf00102g01354, Peaxi162Scf00103g00041, Peaxi162Scf00104g00052, Peaxi162Scf00106g00433, Peaxi162Scf00108g00002, Peaxi162Scf00110g01617, Peaxi162Scf00110t00121, Peaxi162Scf00111g00632, Peaxi162Scf00111g01476, Peaxi162Scf00111g01477, Peaxi162Scf00118g00016, Peaxi162Scf00120g00033, Peaxi162Scf00120g00525, Peaxi162Scf00123g00003,
Peaxi162Scf00124g00810, Peaxi162Scf00126g00622, Peaxi162Scf00126g01029, Peaxi162Scf00127g01910, Peaxi162Scf00128g00139, Peaxi162Scf00128g00643, Peaxi162Scf00128g00729, Peaxi162Scf00128g01753, Peaxi162Scf00129g00423, Peaxi162Scf00129g00640, Peaxi162Scf00129g01038, Peaxi162Scf00130g00071, Peaxi162Scf00133g00091, Peaxi162Scf00133g00111, Peaxi162Scf00134g02031, Peaxi162Scf00135g00418, Peaxi162Scf00135t00041, Peaxi162Scf00141g00718, Peaxi162Scf00145g00033, Peaxi162Scf00145g01528, Peaxi162Scf00146g00517, Peaxi162Scf00150g00079, Peaxi162Scf00150g00139, Peaxi162Scf00152g00015, Peaxi162Scf00152g00127,
Peaxi162Scf00152t00001, Peaxi162Scf00153g01321, Peaxi162Scf00156g01212, Peaxi162Scf00157g01647, Peaxi162Scf00159g00084, Peaxi162Scf00159g00167, Peaxi162Scf00159g01025, Peaxi162Scf00164g00108, Peaxi162Scf00164g00215, Peaxi162Scf00164g00413, Peaxi162Scf00164g01138, Peaxi162Scf00165g00038, Peaxi162Scf00165g00815, Peaxi162Scf00165g00819, Peaxi162Scf00165g01216, Peaxi162Scf00169g00112, Peaxi162Scf00171g00331, Peaxi162Scf00171g00932, Peaxi162Scf00176g01415, Peaxi162Scf00177g00124, Peaxi162Scf00180g00131, Peaxi162Scf00182g00711, Peaxi162Scf00188g00083, Peaxi162Scf00189g00318, Peaxi162Scf00189g00917,
Peaxi162Scf00192g00025, Peaxi162Scf00192g01119, Peaxi162Scf00201g00007, Peaxi162Scf00202g00315, Peaxi162Scf00204g00033, Peaxi162Scf00205g01018, Peaxi162Scf00207g01430, Peaxi162Scf00210g00107, Peaxi162Scf00214g00026, Peaxi162Scf00216g00141, Peaxi162Scf00217g00812, Peaxi162Scf00218g01216, Peaxi162Scf00222g00059, Peaxi162Scf00222g00120, Peaxi162Scf00225g00014, Peaxi162Scf00225g00412, Peaxi162Scf00226g00011, Peaxi162Scf00227g00048, Peaxi162Scf00228g00020, Peaxi162Scf00231g00013, Peaxi162Scf00234g00221, Peaxi162Scf00235g00428, Peaxi162Scf00247g00005, Peaxi162Scf00247g00612, Peaxi162Scf00253g00219,
Peaxi162Scf00253g00721, Peaxi162Scf00253t00012, Peaxi162Scf00255g00091, Peaxi162Scf00263g01424, Peaxi162Scf00265g00025, Peaxi162Scf00266g00035, Peaxi162Scf00267g01017, Peaxi162Scf00269g00018, Peaxi162Scf00270g00012, Peaxi162Scf00270g00064, Peaxi162Scf00270g00314, Peaxi162Scf00271g00059, Peaxi162Scf00274g00051, Peaxi162Scf00274g00438, Peaxi162Scf00276g00810, Peaxi162Scf00284t00072, Peaxi162Scf00285g00214, Peaxi162Scf00285g00441, Peaxi162Scf00286g00820, Peaxi162Scf00288g01117, Peaxi162Scf00294g00082, Peaxi162Scf00295g00003, Peaxi162Scf00300g00012, Peaxi162Scf00300g00827, Peaxi162Scf00300g00842,
Peaxi162Scf00300g00843, Peaxi162Scf00301g00033, Peaxi162Scf00304g00618, Peaxi162Scf00304g00832, Peaxi162Scf00305t00041, Peaxi162Scf00309g00036, Peaxi162Scf00311g00133, Peaxi162Scf00311g00511, Peaxi162Scf00312g00310, Peaxi162Scf00314g00323, Peaxi162Scf00314g00425, Peaxi162Scf00318g00916, Peaxi162Scf00321g00092, Peaxi162Scf00323g00929, Peaxi162Scf00324g00720, Peaxi162Scf00328g00053, Peaxi162Scf00328g00105, Peaxi162Scf00329g00410, Peaxi162Scf00329g00431, Peaxi162Scf00331g01126, Peaxi162Scf00332g00629, Peaxi162Scf00332g00710, Peaxi162Scf00334g00053, Peaxi162Scf00336g00096, Peaxi162Scf00337g00010,
Peaxi162Scf00341g00622, Peaxi162Scf00341g00819, Peaxi162Scf00342g00119, Peaxi162Scf00345g00021, Peaxi162Scf00346g01016, Peaxi162Scf00347g00056, Peaxi162Scf00347g00071, Peaxi162Scf00347g00329, Peaxi162Scf00348g00516, Peaxi162Scf00351g00526, Peaxi162Scf00353g00616, Peaxi162Scf00358g00035, Peaxi162Scf00359g00113, Peaxi162Scf00360g00092, Peaxi162Scf00362g00830, Peaxi162Scf00362g01024, Peaxi162Scf00362g10019, Peaxi162Scf00363g00019, Peaxi162Scf00369g00098, Peaxi162Scf00375g00619, Peaxi162Scf00376t00021, Peaxi162Scf00378g00120, Peaxi162Scf00379g00026, Peaxi162Scf00380g00219, Peaxi162Scf00382g00119,
Peaxi162Scf00382g00128, Peaxi162Scf00383t00042, Peaxi162Scf00386g00222, Peaxi162Scf00389t00051, Peaxi162Scf00390g00014, Peaxi162Scf00392g00028, Peaxi162Scf00394g00524, Peaxi162Scf00394g00714, Peaxi162Scf00394g01016, Peaxi162Scf00395g00318, Peaxi162Scf00398t00061, Peaxi162Scf00401g00034, Peaxi162Scf00403g00074, Peaxi162Scf00403g00833, Peaxi162Scf00404g00014, Peaxi162Scf00404g00220, Peaxi162Scf00404g00814, Peaxi162Scf00406g00008, Peaxi162Scf00408g00242, Peaxi162Scf00409g00122, Peaxi162Scf00409g00716, Peaxi162Scf00417g00029, Peaxi162Scf00420g00946, Peaxi162Scf00423g00134, Peaxi162Scf00423g00726,
Peaxi162Scf00434g00329, Peaxi162Scf00434g00625, Peaxi162Scf00435g00115, Peaxi162Scf00437g00323, Peaxi162Scf00444g00017, Peaxi162Scf00444g00223, Peaxi162Scf00450g00513, Peaxi162Scf00450g00863, Peaxi162Scf00450t00021, Peaxi162Scf00450t00022, Peaxi162Scf00452g00239, Peaxi162Scf00452g00832, Peaxi162Scf00452t00031, Peaxi162Scf00454g00012, Peaxi162Scf00457g00318, Peaxi162Scf00467g00083, Peaxi162Scf00467g00915, Peaxi162Scf00472g00824, Peaxi162Scf00476g00222, Peaxi162Scf00483g00211, Peaxi162Scf00486g01025, Peaxi162Scf00491g00067, Peaxi162Scf00498g00013, Peaxi162Scf00498g00617, Peaxi162Scf00503g00216,
Peaxi162Scf00517g00518, Peaxi162Scf00518g00025, Peaxi162Scf00519g00044, Peaxi162Scf00523g00529, Peaxi162Scf00526g00518, Peaxi162Scf00527g00740, Peaxi162Scf00528g00823, Peaxi162Scf00529g00012, Peaxi162Scf00529g00036, Peaxi162Scf00529g00710, Peaxi162Scf00531g00036, Peaxi162Scf00532g00051, Peaxi162Scf00534g00111, Peaxi162Scf00535g00320, Peaxi162Scf00541g00538, Peaxi162Scf00541t00051, Peaxi162Scf00542g00059, Peaxi162Scf00546g00118, Peaxi162Scf00546g00328, Peaxi162Scf00546g00527, Peaxi162Scf00549g00115, Peaxi162Scf00566g00031, Peaxi162Scf00570g00069, Peaxi162Scf00573g00615, Peaxi162Scf00580g00417,
Peaxi162Scf00583g00223, Peaxi162Scf00585g00029, Peaxi162Scf00588g00078, Peaxi162Scf00588g01011, Peaxi162Scf00591g00714, Peaxi162Scf00592g00211, Peaxi162Scf00602g00112, Peaxi162Scf00609g00511, Peaxi162Scf00611g00052, Peaxi162Scf00611g00068, Peaxi162Scf00613g00077, Peaxi162Scf00618g00020, Peaxi162Scf00623g00114, Peaxi162Scf00628t00011, Peaxi162Scf00636g00031, Peaxi162Scf00642g00013, Peaxi162Scf00648g00223, Peaxi162Scf00653g00414, Peaxi162Scf00658g00836, Peaxi162Scf00663g00009, Peaxi162Scf00670g00344, Peaxi162Scf00683g00241, Peaxi162Scf00684t00031, Peaxi162Scf00685g00066, Peaxi162Scf00685t00041,
Peaxi162Scf00689g00036, Peaxi162Scf00690g00214, Peaxi162Scf00691g00055, Peaxi162Scf00698g00416, Peaxi162Scf00701g00513, Peaxi162Scf00714g00514, Peaxi162Scf00714g00622, Peaxi162Scf00716g00024, Peaxi162Scf00724g00001, Peaxi162Scf00724g00002, Peaxi162Scf00732g00014, Peaxi162Scf00732g00327, Peaxi162Scf00752g00055, Peaxi162Scf00752g00068, Peaxi162Scf00755g00019, Peaxi162Scf00760g00017, Peaxi162Scf00776g00321, Peaxi162Scf00783g00017, Peaxi162Scf00784g00034, Peaxi162Scf00784g00049, Peaxi162Scf00786g00015, Peaxi162Scf00786g00028, Peaxi162Scf00786g00455, Peaxi162Scf00795t00021, Peaxi162Scf00799g00518,
Peaxi162Scf00807g00025, Peaxi162Scf00807g00079, Peaxi162Scf00808g00111, Peaxi162Scf00816g00411, Peaxi162Scf00823g00310, Peaxi162Scf00835g00326, Peaxi162Scf00836g00039, Peaxi162Scf00839g00233, Peaxi162Scf00860g00017, Peaxi162Scf00870t00001, Peaxi162Scf00883g00035, Peaxi162Scf00895g00210, Peaxi162Scf00899g00039, Peaxi162Scf00911g00028, Peaxi162Scf00915g00250, Peaxi162Scf00916g00115, Peaxi162Scf00925g00015, Peaxi162Scf00929g00313, Peaxi162Scf00937g00028, Peaxi162Scf00942g00127, Peaxi162Scf00944g00017, Peaxi162Scf00945g00014, Peaxi162Scf00948g00019, Peaxi162Scf00952g00021, Peaxi162Scf00955g00034,
Peaxi162Scf00959g00414, Peaxi162Scf00966g00004, Peaxi162Scf00970g00168, Peaxi162Scf00991g00215, Peaxi162Scf00998g00143, Peaxi162Scf01023g00011, Peaxi162Scf01024g00121, Peaxi162Scf01039g00232, Peaxi162Scf01050g00222, Peaxi162Scf01050g00231, Peaxi162Scf01052g00315, Peaxi162Scf01058g00013, Peaxi162Scf01058g00157, Peaxi162Scf01064g00238, Peaxi162Scf01066g00002, Peaxi162Scf01066g00012, Peaxi162Scf01086g00015, Peaxi162Scf01086t00001, Peaxi162Scf01097g00002, Peaxi162Scf01097g00014, Peaxi162Scf01098g00013, Peaxi162Scf01099g00324, Peaxi162Scf01100g00009, Peaxi162Scf01102g00015, Peaxi162Scf01132g00351,
Peaxi162Scf01147g00112, Peaxi162Scf01159g00023, Peaxi162Scf01184g00111, Peaxi162Scf01184g00154, Peaxi162Scf01195g00005, Peaxi162Scf01216g00047, Peaxi162Scf01217g00011, Peaxi162Scf01254g00026, Peaxi162Scf01257g00019, Peaxi162Scf01257g00030, Peaxi162Scf01294g00240, Peaxi162Scf01313g00241, Peaxi162Scf01327g00120, Peaxi162Scf01343g00156, Peaxi162Scf01363g00001, Peaxi162Scf01412g00012, Peaxi162Scf01416g00013, Peaxi162Scf01464g00029, Peaxi162Scf01554g00007, Peaxi162Scf01600g00015, Peaxi162Scf01691t00001, Peaxi162Scf03393g00003, Peaxi162Scf03393g00017, Peaxi162Scf03393g00020, Peaxi162Scf22865g00002,
Peaxi162Scf28863g00002, Peaxi162Scf43236g00001, Peaxi162Scf68915g00001
